Anaplerotic Reactions in Lentibacillus amyloliquefaciens LAM0015
Subsystem of EMBL GEMs Lentibacillus amyloliquefaciens LAM0015, a genome-scale metabolic model of Lentibacillus amyloliquefaciens LAM0015. It holds 5 reactions and 5 genes.
The model file names no subsystems; reactions are grouped by the subsystem or pathway that their identifiers have in BiGG, VMH, KEGG or MetaCyc, so a group may be only a fragment of its pathway.

1. Isocitrate lyase (ICL), EC 4.1.3.1
   Isocitrate -> Glyoxylate + Succinate  (cytosol)
   Genes: WP_068440071.1

2. Malate synthase (MALS), EC 2.3.3.9
   Acetyl-CoA + Glyoxylate + H2O -> CoA + H+ + L-Malate  (cytosol)
   Genes: WP_068446980.1

3. Malic enzyme (NADP) (ME2), EC 1.1.1.40
   L-Malate + NADP+ -> CO2 + NADPH + Pyruvate  (cytosol)
   Genes: WP_068443710.1

4. Inorganic diphosphatase (PPA), EC 3.6.1.1
   H2O + Diphosphate -> H+ + 2 Phosphate  (cytosol)
   Genes: WP_068445188.1

5. Phosphoenolpyruvate carboxykinase (PPCK), EC 4.1.1.49
   ATP + Oxaloacetate -> ADP + CO2 + Phosphoenolpyruvate  (cytosol)
   Genes: WP_068443951.1

Genes: WP_068440071.1, WP_068446980.1, WP_068443710.1, WP_068445188.1, WP_068443951.1